AMP biosynthesis via salvage pathway in Nitrosomonas supralitoralis

Class: Purine metabolism. Proteins placed by automatic annotation (unreviewed entries).

Sub-pathway: AMP from ADP
Step 1 of 1: adenylate kinase (EC 2.7.4.3). Genes: adk (C7H79_12530, A0A2P7NT20)
  AMP + ATP = 2 ADP [RHEA:12973]

Sub-pathway: AMP from adenine
Step 1 of 1: adenine phosphoribosyltransferase (EC 2.4.2.7). Genes: apt (C7H79_07950, A0A2P7NVN6)
  AMP + diphosphate = 5-phospho-alpha-D-ribose 1-diphosphate + adenine [RHEA:16609]
